Pathway: Two-component system - Acetobacterium malicum subsp. dehalogenans
KEGG pathway amaj02020
Organism: Acetobacterium malicum subsp. dehalogenans (Prokaryotes > Bacteria > Clostridia > Acetobacterium)
The steps and any description are KEGG's general ones. This genome's genes are matched to them by orthology.
Only part of this genome's gene assignments is listed here.
Class: Environmental Information Processing > Signal transduction

Genes:
- ACIUZZ_15070: CoA transferase subunit A [K01034; EC 2.8.3.8, 2.8.3.9]
- wecB (ACIUZZ_13800): UDP-N-acetylglucosamine 2-epimerase (non-hydrolysing) [K01791; EC 5.1.3.14]
- dnaA (ACIUZZ_00005): chromosomal replication initiator protein [K02313]
- ACIUZZ_05665: flagellin [K02406]
- ACIUZZ_09190: Flp family type IVb pilin [K02651]
- rpoN (ACIUZZ_05930): RNA polymerase sigma-54 factor [K03092]
- ACIUZZ_12630: methyl-accepting chemotaxis protein [K03406]
- ACIUZZ_10175: D-alanyl-D-alanine carboxypeptidase family protein [K07260; EC 3.4.17.14]
- ACIUZZ_15170: D-alanyl-D-alanine carboxypeptidase family protein [K07260; EC 3.4.17.14]
